MapMan bin: Protein translocation > nucleus > nucleocytoplasmic transport > nuclear pore complex (NPC)
Species: Lupinus albus
Database: MapMan bin assignment (PLAZA 5.0)
Identifier: 23.5.1.1
Parent bin: Protein translocation > nucleus > nucleocytoplasmic transport
Child terms with annotated genes: Protein translocation > nucleus > nucleocytoplasmic transport > nuclear pore complex (NPC) > outer ring (13); Protein translocation > nucleus > nucleocytoplasmic transport > nuclear pore complex (NPC) > inner ring (6); Protein translocation > nucleus > nucleocytoplasmic transport > nuclear pore complex (NPC) > linker subcomplex (3); Protein translocation > nucleus > nucleocytoplasmic transport > nuclear pore complex (NPC) > transmembrane ring (2); Protein translocation > nucleus > nucleocytoplasmic transport > nuclear pore complex (NPC) > nuclear basket (9); Protein translocation > nucleus > nucleocytoplasmic transport > nuclear pore complex (NPC) > central subcomplex (9); Protein translocation > nucleus > nucleocytoplasmic transport > nuclear pore complex (NPC) > cytoplasmic filaments (2)

Protein translocation > nucleus > nucleocytoplasmic transport > nuclear pore complex (NPC) > outer ring (13):
- Lalb_Chr04g0247201
- Lalb_Chr04g0264341
- Lalb_Chr05g0211611
- Lalb_Chr09g0324311
- Lalb_Chr10g0101321
- Lalb_Chr10g0107611
- Lalb_Chr13g0300671
- Lalb_Chr14g0362511
- Lalb_Chr16g0379471
- Lalb_Chr21g0315021
- Lalb_Chr22g0357991
- Lalb_Chr22g0358001
- Lalb_Chr25g0279011

Protein translocation > nucleus > nucleocytoplasmic transport > nuclear pore complex (NPC) > inner ring (6):
- Lalb_Chr01g0001341
- Lalb_Chr05g0222211
- Lalb_Chr08g0234831
- Lalb_Chr09g0330891
- Lalb_Chr11g0068011
- Lalb_Chr11g0072121

Protein translocation > nucleus > nucleocytoplasmic transport > nuclear pore complex (NPC) > linker subcomplex (3):
- Lalb_Chr14g0373701
- Lalb_Chr15g0084151
- Lalb_Chr24g0395581

Protein translocation > nucleus > nucleocytoplasmic transport > nuclear pore complex (NPC) > transmembrane ring (2):
Lalb_Chr20g0117701, Lalb_Chr06g0175731

Protein translocation > nucleus > nucleocytoplasmic transport > nuclear pore complex (NPC) > nuclear basket (9):
- Lalb_Chr14g0373481
- Lalb_Chr19g0128991
- Lalb_Chr22g0351201
- Lalb_Chr21g0312741
- Lalb_Chr01g0015591
- Lalb_Chr24g0395791
- Lalb_Chr02g0150891
- Lalb_Chr25g0284181
- Lalb_Chr01g0010681

Protein translocation > nucleus > nucleocytoplasmic transport > nuclear pore complex (NPC) > central subcomplex (9):
Lalb_Chr05g0213141, Lalb_Chr24g0396111, Lalb_Chr02g0149531, Lalb_Chr12g0206321, Lalb_Chr09g0322931, Lalb_Chr05g0213591, Lalb_Chr14g0373091, Lalb_Chr06g0168571, Lalb_Chr19g0126671

Protein translocation > nucleus > nucleocytoplasmic transport > nuclear pore complex (NPC) > cytoplasmic filaments (2):
Lalb_Chr13g0295751, Lalb_Chr19g0140031
